AGORA2 Parasutterella excrementihominis YIT 11859: Respiration
Organism: Parasutterella excrementihominis YIT 11859
21 reactions and 8 genes.
Reactions are grouped by the subsystem they have in other AGORA2 strains.

reaction | equation | compartment | EC | gene rule | PMID
ATPS4pp: ATP synthase (four protons for one ATP), periplasmatic | ADP [cytoplasm] + 4 H+ [periplasm] + phosphate [cytoplasm] → ATP [cytoplasm] + H2O [cytoplasm] + 3 H+ [cytoplasm] | several | - | - | -
CYTBDpp: cytochrome oxidase bd (ubiquinol-8: 2 protons), periplasmatic | 2 H+ [cytoplasm] + 0.5 O2 [cytoplasm] + Ubiquinol-8 [cytoplasm] → H2O [cytoplasm] + 2 H+ [periplasm] + Ubiquinone-8 [cytoplasm] | several | - | - | -
FDH2pp: formate dehydrogenase (quinone-8: 2 protons), periplasmatic | Formate [cytoplasm] + 3 H+ [cytoplasm] + Ubiquinone-8 [cytoplasm] → CO2 [cytoplasm] + 2 H+ [periplasm] + Ubiquinol-8 [cytoplasm] | several | - | - | -
FLVRx: flavin reductase (NAD) | H+ + NADH + Riboflavin → NAD+ + Reduced riboflavin | cytoplasm | 1.5.1.36, 1.5.1.41 | g.3277.peg.1145 | -
HYD1pp: hydrogenase (ubiquinone-8: 2 protons), periplasmatic | Hydrogen [cytoplasm] + 2 H+ [cytoplasm] + Ubiquinone-8 [cytoplasm] → 2 H+ [periplasm] + Ubiquinol-8 [cytoplasm] | several | - | - | -
NO3R1pp: Nitrate reductase (Ubiquinol-8), periplasmatic | 2 H+ [cytoplasm] + Nitrate [cytoplasm] + Ubiquinol-8 [cytoplasm] → H2O [cytoplasm] + 2 H+ [periplasm] + Nitrite [cytoplasm] + Ubiquinone-8 [cytoplasm] | several | - | - | -
NTRIR5: Cytochrome c nitrite reductase | 6 Ferricytochrome c + 2 H2O + Ammonium ⇌ 6 Ferrocytochrome C + 8 H+ + Nitrite | cytoplasm | 1.7.2.2 | g.3277.peg.186 | -
NO3rPuqpp: Respiratory nitrate reductase, periplasmic (Ubiquinol), periplasmatic | Nitrate [periplasm] + Ubiquinol-8 [cytoplasm] → H2O [periplasm] + Nitrite [periplasm] + Ubiquinone-8 [cytoplasm] | several | - | - | -
NO2rPmqpp: Ammonia-forming cytochrome c nitrite reductase, periplasmic (Menaquinol), periplasmatic | 2 H+ [periplasm] + 3 Menaquinol 8 [cytoplasm] + Nitrite [periplasm] → 2 H2O [periplasm] + 3 Menaquinone 8 [cytoplasm] + Ammonium [periplasm] | several | - | - | -
HYD2pp: Hydrogenase (menaquinone8: 2 protons), periplasmatic | Hydrogen [cytoplasm] + 2 H+ [cytoplasm] + Menaquinone 8 [cytoplasm] → 2 H+ [periplasm] + Menaquinol 8 [cytoplasm] | several | - | - | -
CYTBD2pp: cytochrome oxidase bd (menaquinol-8: 2 protons), periplasmatic | 2 H+ [cytoplasm] + Menaquinol 8 [cytoplasm] + 0.5 O2 [cytoplasm] → H2O [cytoplasm] + 2 H+ [periplasm] + Menaquinone 8 [cytoplasm] | several | - | - | -
DMSOR1: Dimethyl sulfoxide reductase (Menaquinol 8) | Dimethyl sulfoxide + Menaquinol 8 → Dimethyl sulfide + H2O + Menaquinone 8 | cytoplasm | 1.8.5.3 | (g.3277.peg.1723 or g.3277.peg.358 or g.3277.peg.1554) and g.3277.peg.649 and unknown gene | -
DMSORmqpp: Dimethyl sulfoxide reductase (Menaquinol), periplasmatic | Dimethyl sulfoxide [periplasm] + Menaquinol 8 [cytoplasm] → Dimethyl sulfide [periplasm] + H2O [periplasm] + Menaquinone 8 [cytoplasm] | several | - | - | -
NO3R2pp: Nitrate reductase (Menaquinol-8), periplasmatic | 2 H+ [cytoplasm] + Menaquinol 8 [cytoplasm] + Nitrate [cytoplasm] → H2O [cytoplasm] + 2 H+ [periplasm] + Menaquinone 8 [cytoplasm] + Nitrite [cytoplasm] | several | - | - | -
NO3rPmqpp: Respiratory nitrate reductase, periplasmic (Menaquinol), periplasmatic | Menaquinol 8 [cytoplasm] + Nitrate [periplasm] → H2O [periplasm] + Menaquinone 8 [cytoplasm] + Nitrite [periplasm] | several | - | - | -
NO2rPuqpp: Ammonia-forming cytochrome c nitrite reductase, periplasmic (Ubiquinol), periplasmatic | 2 H+ [periplasm] + Nitrite [periplasm] + 3 Ubiquinol-8 [cytoplasm] → 2 H2O [periplasm] + Ammonium [periplasm] + 3 Ubiquinone-8 [cytoplasm] | several | - | - | -
TMAOR1: Trimethylamine N-oxide reductase (menaquinol 8) | H+ + Menaquinol 8 + Trimethylamine N-oxide → H2O + Menaquinone 8 + trimethylamine | cytoplasm | 1.6.6.9 | (g.3277.peg.1554 or g.3277.peg.358 or g.3277.peg.1723) and g.3277.peg.649 and unknown gene | -
DMSOR2: Dimethyl sulfoxide reductase (Demethylmenaquinol 8) | 2-Demethylmenaquinol 8 + Dimethyl sulfoxide → 2-Demethylmenaquinone 8 + Dimethyl sulfide + H2O | cytoplasm | 1.8.5.3 | unknown gene and g.3277.peg.649 and (g.3277.peg.1554 or g.3277.peg.1723 or g.3277.peg.358) | -
HYD3: Hydrogenase (Demethylmenaquinone-8: 2 protons) | 2-Demethylmenaquinone 8 + Hydrogen → 2-Demethylmenaquinol 8 | cytoplasm | 1.12.99.6 | g.3277.peg.457 and g.3277.peg.93 | -
DMSORdmqpp: Dimethyl sulfoxide reductase (2-demethylmenaquinone), periplasmatic | 2-Demethylmenaquinol 8 [cytoplasm] + Dimethyl sulfoxide [periplasm] → 2-Demethylmenaquinone 8 [cytoplasm] + Dimethyl sulfide [periplasm] + H2O [periplasm] | several | - | - | -
TMAOR2: Trimethylamine N-oxide reductase (demethylmenaquinol 8) | 2-Demethylmenaquinol 8 + H+ + Trimethylamine N-oxide → 2-Demethylmenaquinone 8 + H2O + trimethylamine | cytoplasm | 1.6.6.9 | unknown gene and g.3277.peg.649 and (g.3277.peg.358 or g.3277.peg.1723 or g.3277.peg.1554) | -

Genes: g.3277.peg.1723, g.3277.peg.358, g.3277.peg.1554, g.3277.peg.649, g.3277.peg.1145, g.3277.peg.457, g.3277.peg.93, g.3277.peg.186